acetate conversion to acetyl-CoA

Organism: Zea mays CML69
Source: MaizeGDB_E2P2_CML69 E2P2 pathway table (computationally predicted pathway/genome database)

Identifier: PWY0-1313
Synonyms: acetic acid conversion to acetyl-CoA
Pathway class: Carboxylic Acid Degradation
Evidence in the reference record: experimental

Summary (from the reference record of this pathway):
This pathway is widely spread, and is found in archaea, bacteria and eukarya.

When halophilic archaebacteria grow on glucose they form acetate which is excreted into the medium. This conversion is catalyzed by the enzyme acetate-CoA ligase (ADP-forming) (see acetate formation from acetyl-CoA II). In stationary phase the cells consume the excreted acetate, in a pathway that involves its conversion back to acetyl-CoA. This reverse reaction is not catalyzed by acetate-CoA ligase (ADP-forming), but by acetyl-CoA synthetase (AMP-forming) [PMID 11409546].

In yeasts, respiratory dissimilation of pyruvate is initiated by its conversion into acetyl-CoA, which occurs either a direct reaction catalyzed by the mitochondrial pyruvate dehydrogenase complex, or via an indirect route, involving pyruvate decarboxylase, acetaldehyde dehydrogenase and acetyl-coenzyme A synthetase [PMID 13522696, 8012582].

Acetate plays multiple roles in the metabolism of Escherichia coli K-12. In the absence of other substrates acetate can serve as a total source of carbon and energy. The acs pathway (named after the acs gene, which encodes acetyl-CoA synthetase (AMP-forming) in this organism) is an inducible pathway that plays a major role in the aerobic utilization of acetate. Mutant strains blocked in the acs pathway grow poorly on acetate. Mutants blocked in both pathways are unable to grow on acetate. Because it is a high-affinity system, the acs pathway is the major scavenger of acetate when extracellular concentrations of it are low. It also enables Escherichia coli to utilize propanoate. Reviewed in Clark, D.P. and John E. Cronan. EcoSal module 3.4.4 [ECOSAL].

Reaction steps:
1. coenzyme A + acetate + ATP <=> acetyl-CoA + diphosphate + AMP (EC 6.2.1.1; ACETATE--COA-LIGASE-RXN)
   enzyme: acetate--CoA ligase, encoded by Zm00020ab014990, Zm00020ab061960, Zm00020ab085180, Zm00020ab245910, Zm00020ab316330, Zm00020ab401830

Genes (6): Zm00020ab014990, Zm00020ab061960, Zm00020ab085180, Zm00020ab245910, Zm00020ab316330, Zm00020ab401830
